EMBL GEMs Halomonas subglaciescola ACAM 12: Cell Envelope Biosynthesis
Organism: Halomonas subglaciescola ACAM 12
117 reactions and 38 genes.
The model file names no subsystems; reactions are grouped by the subsystem or pathway that their identifiers have in BiGG, VMH, KEGG or MetaCyc, so a group may be only a fragment of its pathway.

1. 3-oxoacyl-[acyl-carrier-protein] reductase (n-C4:0) (3OAR40), EC 1.1.1.100
   Acetoacetyl-ACP + H+ + NADPH <-> (3R)-3-Hydroxyacyl-[acyl-carrier protein] + NADP+  (cytosol)
   Genes: WP_079551127.1 or WP_079553536.1

2. 3-hydroxyacyl-[acyl-carrier-protein] dehydratase (n-C4:0) (3HAD40), EC 4.2.1.58
   (3R)-3-Hydroxyacyl-[acyl-carrier protein] -> But-2-enoyl-[acyl-carrier protein] + H2O  (cytosol)
   Genes: WP_079552257.1 or WP_079554975.1

3. Enoyl-[acyl-carrier-protein] reductase (NADPH) (n-C4:0) (EAR40y), EC 2.3.1.86
   But-2-enoyl-[acyl-carrier protein] + H+ + NADPH -> Butyryl-ACP (n-C4:0ACP) + NADP+  (cytosol)

4. 3-oxoacyl-[acyl-carrier-protein] synthase (n-C6:0) (3OAS60), EC 2.3.1.86
   Butyryl-ACP (n-C4:0ACP) + H+ + Malonyl-[acyl-carrier protein] -> 3-Oxohexanoyl-[acyl-carrier protein] + Acyl carrier protein + CO2  (cytosol)
   Genes: WP_079551124.1 or WP_079552817.1 or WP_079554243.1

5. 3-oxoacyl-[acyl-carrier-protein] reductase (n-C6:0) (3OAR60), EC 2.3.1.86
   3-Oxohexanoyl-[acyl-carrier protein] + H+ + NADPH <-> (R)-3-Hydroxyhexanoyl-[acyl-carrier protein] + NADP+  (cytosol)
   Genes: WP_079551127.1 or WP_079553536.1

6. 3-hydroxyacyl-[acyl-carrier-protein] dehydratase (n-C6:0) (3HAD60), EC 4.2.1.59
   (R)-3-Hydroxyhexanoyl-[acyl-carrier protein] -> H2O + Trans-Hex-2-enoyl-[acyl-carrier protein]  (cytosol)
   Genes: WP_079552257.1 or WP_079554975.1

7. Enoyl-[acyl-carrier-protein] reductase (NADH) (n-C6:0) (EAR60x), EC 2.3.1.-
   H+ + NADH + Trans-Hex-2-enoyl-[acyl-carrier protein] -> Hexanoyl-ACP (n-C6:0ACP) + NAD+  (cytosol)

8. 3-oxoacyl-[acyl-carrier-protein] synthase (n-C8:0) (3OAS80), EC 2.3.1.86
   H+ + Hexanoyl-ACP (n-C6:0ACP) + Malonyl-[acyl-carrier protein] -> 3-Oxooctanoyl-[acyl-carrier protein] + Acyl carrier protein + CO2  (cytosol)
   Genes: WP_079551124.1 or WP_079552817.1 or WP_079554243.1

9. 3-oxoacyl-[acyl-carrier-protein] reductase (n-C8:0) (3OAR80), EC 2.3.1.86
   3-Oxooctanoyl-[acyl-carrier protein] + H+ + NADPH <-> (R)-3-Hydroxyoctanoyl-[acyl-carrier protein] + NADP+  (cytosol)
   Genes: WP_079551127.1 or WP_079553536.1

10. 3-hydroxyacyl-[acyl-carrier-protein] dehydratase (n-C8:0) (3HAD80), EC 4.2.1.59
   (R)-3-Hydroxyoctanoyl-[acyl-carrier protein] -> H2O + Trans-Oct-2-enoyl-[acyl-carrier protein]  (cytosol)
   Genes: WP_079552257.1 or WP_079554975.1

11. Enoyl-[acyl-carrier-protein] reductase (NADH) (n-C8:0) (EAR80x), EC 2.3.1.-
   H+ + NADH + Trans-Oct-2-enoyl-[acyl-carrier protein] -> NAD+ + Octanoyl-ACP (n-C8:0ACP)  (cytosol)

12. 3-oxoacyl-[acyl-carrier-protein] synthase (n-C10:0) (3OAS100), EC 2.3.1.86
   H+ + Malonyl-[acyl-carrier protein] + Octanoyl-ACP (n-C8:0ACP) -> 3-Oxodecanoyl-[acyl-carrier protein] + Acyl carrier protein + CO2  (cytosol)
   Genes: WP_079551124.1 or WP_079552817.1 or WP_079554243.1

13. 3-oxoacyl-[acyl-carrier-protein] reductase (n-C10:0) (3OAR100), EC 2.3.1.86
   3-Oxodecanoyl-[acyl-carrier protein] + H+ + NADPH <-> (R)-3-Hydroxydecanoyl-[acyl-carrier protein] + NADP+  (cytosol)
   Genes: WP_079551127.1 or WP_079553536.1

14. 3-hydroxyacyl-[acyl-carrier-protein] dehydratase (n-C10:0) (3HAD100), EC 4.2.1.59
   (R)-3-Hydroxydecanoyl-[acyl-carrier protein] -> H2O + Trans-Dec-2-enoyl-[acyl-carrier protein]  (cytosol)
   Genes: WP_079552257.1 or WP_079554975.1

15. Trans-2-decenoyl-ACP isomerase (T2DECAI)
   Trans-Dec-2-enoyl-[acyl-carrier protein] <-> Cis-dec-3-enoyl-[acyl-carrier protein] (n-C10:1)  (cytosol)
   Genes: WP_079554975.1

16. 3-oxoacyl-[acyl-carrier-protein] synthase (n-C12:1) (3OAS121), EC 2.3.1.41
   Cis-dec-3-enoyl-[acyl-carrier protein] (n-C10:1) + H+ + Malonyl-[acyl-carrier protein] -> 3-oxo-cis-dodec-5-enoyl-[acyl-carrier protein] + Acyl carrier protein + CO2  (cytosol)
   Genes: WP_079552817.1 or WP_079554243.1

17. 3-oxoacyl-[acyl-carrier-protein] reductase (n-C12:1) (3OAR121), EC 1.1.1.100
   3-oxo-cis-dodec-5-enoyl-[acyl-carrier protein] + H+ + NADPH -> (R)-3-hydroxy-cis-dodec-5-enoyl-[acyl-carrier protein] + NADP+  (cytosol)
   Genes: WP_079551127.1 or WP_079553536.1

18. 3-hydroxyacyl-[acyl-carrier-protein] dehydratase (n-C12:1) (3HAD121), EC 4.2.1.61
   (R)-3-hydroxy-cis-dodec-5-enoyl-[acyl-carrier protein] -> H2O + Trans-3-cis-5-dodecenoyl-[acyl-carrier protein]  (cytosol)
   Genes: WP_079552257.1 or WP_079554975.1

19. Enoyl-[acyl-carrier-protein] reductase (NADH) (n-C12:1) (EAR121x), EC 1.3.1.9
   H+ + NADH + Trans-3-cis-5-dodecenoyl-[acyl-carrier protein] -> Cis-dodec-5-enoyl-[acyl-carrier protein] (n-C12:1) + NAD+  (cytosol)

20. 3-oxoacyl-[acyl-carrier-protein] synthase (n-C14:1) (3OAS141), EC 2.3.1.41
   Cis-dodec-5-enoyl-[acyl-carrier protein] (n-C12:1) + H+ + Malonyl-[acyl-carrier protein] -> 3-oxo-cis-myristol-7-eoyl-[acyl-carrier protein] + Acyl carrier protein + CO2  (cytosol)
   Genes: WP_079552817.1 or WP_079554243.1

21. 3-oxoacyl-[acyl-carrier-protein] reductase (n-C14:1) (3OAR141), EC 1.1.1.100
   3-oxo-cis-myristol-7-eoyl-[acyl-carrier protein] + H+ + NADPH -> (R)-3-hydroxy-cis-myristol-7-eoyl-[acyl-carrier protein] + NADP+  (cytosol)
   Genes: WP_079551127.1 or WP_079553536.1

22. 3-hydroxyacyl-[acyl-carrier-protein] dehydratase (n-C14:1) (3HAD141), EC 4.2.1.61
   (R)-3-hydroxy-cis-myristol-7-eoyl-[acyl-carrier protein] -> H2O + Trans-3-cis-7-myristoleoyl-[acyl-carrier protein]  (cytosol)
   Genes: WP_079552257.1 or WP_079554975.1

23. Enoyl-[acyl-carrier-protein] reductase (NADPH) (n-C14:1) (EAR141y), EC 1.3.1.10
   H+ + NADPH + Trans-3-cis-7-myristoleoyl-[acyl-carrier protein] -> NADP+ + Cis-tetradec-7-enoyl-[acyl-carrier protein] (n-C14:1)  (cytosol)

24. 3-oxoacyl-[acyl-carrier-protein] synthase (n-C16:1) (3OAS161), EC 2.3.1.41
   H+ + Malonyl-[acyl-carrier protein] + Cis-tetradec-7-enoyl-[acyl-carrier protein] (n-C14:1) -> 3-oxo-cis-palm-9-eoyl-[acyl-carrier protein] + Acyl carrier protein + CO2  (cytosol)
   Genes: WP_079552817.1 or WP_079554243.1

25. 3-oxoacyl-[acyl-carrier-protein] reductase (n-C16:1) (3OAR161), EC 1.1.1.100
   3-oxo-cis-palm-9-eoyl-[acyl-carrier protein] + H+ + NADPH -> (R)-3-hydroxy-cis-palm-9-eoyl-[acyl-carrier protein] + NADP+  (cytosol)
   Genes: WP_079551127.1 or WP_079553536.1

26. 3-hydroxyacyl-[acyl-carrier-protein] dehydratase (n-C16:1) (3HAD161), EC 4.2.1.61
   (R)-3-hydroxy-cis-palm-9-eoyl-[acyl-carrier protein] -> H2O + Trans-3-cis-9-palmitoleoyl-[acyl-carrier protein]  (cytosol)
   Genes: WP_079552257.1 or WP_079554975.1

27. Enoyl-[acyl-carrier-protein] reductase (NADPH) (n-C16:1) (EAR161y), EC 1.3.1.10
   H+ + NADPH + Trans-3-cis-9-palmitoleoyl-[acyl-carrier protein] -> Cis-hexadec-9-enoyl-[acyl-carrier protein] (n-C16:1) + NADP+  (cytosol)

28. 3-oxoacyl-[acyl-carrier-protein] synthase (n-C18:1) (3OAS181), EC 2.3.1.179
   H+ + Cis-hexadec-9-enoyl-[acyl-carrier protein] (n-C16:1) + Malonyl-[acyl-carrier protein] -> 3-oxo-cis-vacc-11-enoyl-[acyl-carrier protein] + Acyl carrier protein + CO2  (cytosol)
   Genes: WP_079551124.1 or WP_079552817.1 or WP_079554243.1

29. 3-oxoacyl-[acyl-carrier-protein] reductase (n-C18:1) (3OAR181), EC 1.1.1.100
   3-oxo-cis-vacc-11-enoyl-[acyl-carrier protein] + H+ + NADPH -> (R)-3-hydroxy-cis-vacc-11-enoyl-[acyl-carrier protein] + NADP+  (cytosol)
   Genes: WP_079551127.1 or WP_079553536.1

30. 3-hydroxyacyl-[acyl-carrier-protein] dehydratase (n-C18:1) (3HAD181), EC 4.2.1.61
   (R)-3-hydroxy-cis-vacc-11-enoyl-[acyl-carrier protein] -> H2O + Trans-3-cis-11-vacceoyl-[acyl-carrier protein]  (cytosol)
   Genes: WP_079552257.1 or WP_079554975.1

31. Enoyl-[acyl-carrier-protein] reductase (NADH) (n-C18:1) (EAR181x), EC 1.3.1.9
   H+ + NADH + Trans-3-cis-11-vacceoyl-[acyl-carrier protein] -> NAD+ + Cis-octadec-11-enoyl-[acyl-carrier protein] (n-C18:1)  (cytosol)

32. Acyl-[acyl-carrier-protein] synthetase (n-C14:0) (AACPS1), EC 6.2.1.20
   Acyl carrier protein + ATP + Tetradecanoate (n-C14:0) -> AMP + Myristoyl-ACP (n-C14:0ACP) + Diphosphate  (cytosol)
   Genes: WP_079554940.1

33. 3-oxoacyl-[acyl-carrier-protein] synthase (n-C16:0) (3OAS160), EC 2.3.1.86
   H+ + Malonyl-[acyl-carrier protein] + Myristoyl-ACP (n-C14:0ACP) -> 3-Oxohexadecanoyl-[acyl-carrier protein] + Acyl carrier protein + CO2  (cytosol)
   Genes: WP_079551124.1 or WP_079552817.1 or WP_079554243.1

34. 3-oxoacyl-[acyl-carrier-protein] reductase (n-C16:0) (3OAR160), EC 2.3.1.86
   3-Oxohexadecanoyl-[acyl-carrier protein] + H+ + NADPH <-> R-3-hydroxypalmitoyl-[acyl-carrier protein] + NADP+  (cytosol)
   Genes: WP_079551127.1 or WP_079553536.1

35. 3-hydroxyacyl-[acyl-carrier-protein] dehydratase (n-C16:0) (3HAD160), EC 4.2.1.59
   R-3-hydroxypalmitoyl-[acyl-carrier protein] -> H2O + Trans-Hexadec-2-enoyl-[acyl-carrier protein]  (cytosol)
   Genes: WP_079552257.1 or WP_079554975.1

36. Enoyl-[acyl-carrier-protein] reductase (NADH) (n-C16:0) (EAR160x), EC 1.3.1.9
   H+ + NADH + Trans-Hexadec-2-enoyl-[acyl-carrier protein] -> NAD+ + Palmitoyl-ACP (n-C16:0ACP)  (cytosol)

37. 3-oxoacyl-[acyl-carrier-protein] synthase (n-C18:0) (3OAS180), EC 2.3.1.41
   H+ + Malonyl-[acyl-carrier protein] + Palmitoyl-ACP (n-C16:0ACP) -> 3-Oxooctadecanoyl-[acyl-carrier protein] + Acyl carrier protein + CO2  (cytosol)
   Genes: WP_079551124.1 or WP_079552817.1 or WP_079554243.1

38. 3-oxoacyl-[acyl-carrier-protein] reductase (n-C18:0) (3OAR180), EC 1.1.1.100
   3-Oxooctadecanoyl-[acyl-carrier protein] + H+ + NADPH <-> (R)-3-Hydroxyoctadecanoyl-[acyl-carrier protein] + NADP+  (cytosol)
   Genes: WP_079551127.1 or WP_079553536.1

39. 3-hydroxyacyl-[acyl-carrier-protein] dehydratase (n-C18:0) (3HAD180), EC 4.2.1.61
   (R)-3-Hydroxyoctadecanoyl-[acyl-carrier protein] -> H2O + Trans-octadec-2-enoyl-[acyl-carrier protein]  (cytosol)
   Genes: WP_079552257.1 or WP_079554975.1

40. Enoyl-[acyl-carrier-protein] reductase (NADH) (n-C18:0) (EAR180x), EC 1.3.1.9
   H+ + NADH + Trans-octadec-2-enoyl-[acyl-carrier protein] -> NAD+ + Octadecanoyl-ACP (n-C18:0ACP)  (cytosol)

41. Acyl-[acyl-carrier-protein] synthetase  (n-C14:1) (AACPS2), EC 6.2.1.20
   Acyl carrier protein + ATP + Tetradecenoate (n-C14:1) -> AMP + Diphosphate + Cis-tetradec-7-enoyl-[acyl-carrier protein] (n-C14:1)  (cytosol)
   Genes: WP_079554940.1

42. Acyl-[acyl-carrier-protein] synthetase  (n-C16:0) (AACPS3), EC 6.2.1.20
   Acyl carrier protein + ATP + Hexadecanoate (n-C16:0) -> AMP + Palmitoyl-ACP (n-C16:0ACP) + Diphosphate  (cytosol)
   Genes: WP_079554940.1

43. Acyl-[acyl-carrier-protein] synthetase  (n-C16:1) (AACPS4)
   Acyl carrier protein + ATP + Hexadecenoate (n-C16:1) -> AMP + Cis-hexadec-9-enoyl-[acyl-carrier protein] (n-C16:1) + Diphosphate  (cytosol)
   Genes: WP_079554940.1

44. Acyl-[acyl-carrier-protein] synthetase  (n-C18:1) (AACPS5)
   Acyl carrier protein + ATP + Octadecenoate (n-C18:1) -> AMP + Cis-octadec-11-enoyl-[acyl-carrier protein] (n-C18:1) + Diphosphate  (cytosol)
   Genes: WP_079554940.1

45. Acyl-[acyl-carrier-protein] synthetase  (n-C18:0) (AACPS6), EC 6.2.1.20
   Acyl carrier protein + ATP + Octadecanoate (n-C18:0) -> AMP + Octadecanoyl-ACP (n-C18:0ACP) + Diphosphate  (cytosol)
   Genes: WP_079554940.1

46. Acyl-[acyl-carrier-protein] synthetase  (n-C12:0) (AACPS7), EC 6.2.1.
   Acyl carrier protein + ATP + Dodecanoate (n-C12:0) -> AMP + Dodecanoyl-ACP (n-C12:0ACP) + Diphosphate  (cytosol)
   Genes: WP_079554940.1

47. 3-oxoacyl-[acyl-carrier-protein] synthase (n-C14:0) (3OAS140), EC 2.3.1.86
   Dodecanoyl-ACP (n-C12:0ACP) + H+ + Malonyl-[acyl-carrier protein] -> 3-Oxotetradecanoyl-[acyl-carrier protein] + Acyl carrier protein + CO2  (cytosol)
   Genes: WP_079551124.1 or WP_079552817.1 or WP_079554243.1

48. 3-oxoacyl-[acyl-carrier-protein] reductase (n-C14:0) (3OAR140), EC 2.3.1.86
   3-Oxotetradecanoyl-[acyl-carrier protein] + H+ + NADPH <-> (R)-3-Hydroxytetradecanoyl-[acyl-carrier protein] + NADP+  (cytosol)
   Genes: WP_079551127.1 or WP_079553536.1

49. 3-hydroxyacyl-[acyl-carrier-protein] dehydratase (n-C14:0) (3HAD140), EC 4.2.1.59
   (R)-3-Hydroxytetradecanoyl-[acyl-carrier protein] -> H2O + Trans-Tetradec-2-enoyl-[acyl-carrier protein]  (cytosol)
   Genes: WP_079552257.1 or WP_079554975.1

50. Enoyl-[acyl-carrier-protein] reductase (NADH) (n-C14:0) (EAR140x), EC 2.3.1.-
   H+ + NADH + Trans-Tetradec-2-enoyl-[acyl-carrier protein] -> Myristoyl-ACP (n-C14:0ACP) + NAD+  (cytosol)

51. Acyl-[acyl-carrier-protein] synthetase  (n-C10:0) (AACPS8), EC 6.2.1.20
   Acyl carrier protein + ATP + Decanoate (n-C10:0) -> AMP + Decanoyl-ACP (n-C10:0ACP) + Diphosphate  (cytosol)
   Genes: WP_079554940.1

52. 3-oxoacyl-[acyl-carrier-protein] synthase (n-C12:0) (3OAS120), EC 2.3.1.86
   Decanoyl-ACP (n-C10:0ACP) + H+ + Malonyl-[acyl-carrier protein] -> 3-Oxododecanoyl-[acyl-carrier protein] + Acyl carrier protein + CO2  (cytosol)
   Genes: WP_079551124.1 or WP_079552817.1 or WP_079554243.1

53. 3-oxoacyl-[acyl-carrier-protein] reductase (n-C12:0) (3OAR120), EC 2.3.1.86
   3-Oxododecanoyl-[acyl-carrier protein] + H+ + NADPH <-> (R)-3-Hydroxydodecanoyl-[acyl-carrier protein] + NADP+  (cytosol)
   Genes: WP_079551127.1 or WP_079553536.1

54. 3-hydroxyacyl-[acyl-carrier-protein] dehydratase (n-C12:0) (3HAD120), EC 4.2.1.59
   (R)-3-Hydroxydodecanoyl-[acyl-carrier protein] -> H2O + Trans-Dodec-2-enoyl-[acyl-carrier protein]  (cytosol)
   Genes: WP_079552257.1 or WP_079554975.1

55. Enoyl-[acyl-carrier-protein] reductase (NADH) (n-C12:0) (EAR120x), EC 2.3.1.-
   H+ + NADH + Trans-Dodec-2-enoyl-[acyl-carrier protein] -> Dodecanoyl-ACP (n-C12:0ACP) + NAD+  (cytosol)

56. Acyl-[acyl-carrier-protein] synthetase  (n-C8:0) (AACPS9), EC 6.2.1.
   Acyl carrier protein + ATP + Octanoate (n-C8:0) -> AMP + Octanoyl-ACP (n-C8:0ACP) + Diphosphate  (cytosol)
   Genes: WP_079554940.1

57. D-alanine-D-alanine ligase (reversible) (ALAALAr), EC 6.3.2.4
   2 D-Alanine + ATP <-> ADP + D-Alanyl-D-alanine + H+ + Phosphate  (cytosol)
   Genes: WP_079551176.1

58. UDP-N-acetylmuramoyl-L-alanyl-D-glutamyl-meso-2,6-diaminopimeloyl-D-alanyl-D-alanine synthetase (UGMDDS), EC 6.3.2.10
   D-Alanyl-D-alanine + ATP + UDP-N-acetylmuramoyl-L-alanyl-D-gamma-glutamyl-meso-2,6-diaminopimelate -> ADP + H+ + Phosphate + UDP-N-acetylmuramoyl-L-alanyl-D-glutamyl-meso-2,6-diaminopimeloyl-D-alanyl-D-alanine  (cytosol)
   Genes: WP_079551187.1

59. Phospho-N-acetylmuramoyl-pentapeptide-transferase (meso-2,6-diaminopimelate) (PAPPT3), EC 2.7.8.13
   Undecaprenyl phosphate + UDP-N-acetylmuramoyl-L-alanyl-D-glutamyl-meso-2,6-diaminopimeloyl-D-alanyl-D-alanine -> Undecaprenyl-diphospho-N-acetylmuramoyl-L-alanyl-D-glutamyl-meso-2,6-diaminopimeloyl-D-alanyl-D-alanine + UMP  (cytosol)
   Genes: WP_079551185.1

60. UDP-N-acetylglucosamine-N-acetylmuramyl-(pentapeptide)pyrophosphoryl-undecaprenol N-acetylglucosamine transferase (UAGPT3), EC 2.4.1.227
   UDP-N-acetyl-D-glucosamine + Undecaprenyl-diphospho-N-acetylmuramoyl-L-alanyl-D-glutamyl-meso-2,6-diaminopimeloyl-D-alanyl-D-alanine -> H+ + Undecaprenyl-diphospho-N-acetylmuramoyl-(N-acetylglucosamine)-L-ala-D-glu-meso-2,6-diaminopimeloyl-D-ala-D-ala + UDP  (cytosol)
   Genes: WP_079551180.1

61. Ethanolamine ammonia-lyase (ETHAAL), EC 4.3.1.7
   Ethanolamine -> Acetaldehyde + Ammonium  (cytosol)

62. Fatty-acid-CoA ligase (decanoate transport via vectoral Co-A coupling) (FACOAL100t2pp)
   ATP [cytosol] + CoA [cytosol] + Decanoate (n-C10:0) [periplasm] + H+ [periplasm] -> AMP [cytosol] + Decanoyl-CoA (n-C10:0CoA) [cytosol] + H+ [cytosol] + Diphosphate [cytosol]
   Genes: WP_079550450.1 or WP_079554740.1

63. Fatty-acid-CoA thioesterase (decanoate) (FACOAE100), EC 3.1.2.2
   Decanoyl-CoA (n-C10:0CoA) + H2O -> CoA + Decanoate (n-C10:0) + H+  (cytosol)
   Genes: WP_079555060.1

64. Fatty-acid-CoA ligase (dodecanoate transport via vectoral Co-A coupling) (FACOAL120t2pp)
   ATP [cytosol] + CoA [cytosol] + Dodecanoate (n-C12:0) [periplasm] + H+ [periplasm] -> AMP [cytosol] + Dodecanoyl-CoA (n-C12:0CoA) [cytosol] + H+ [cytosol] + Diphosphate [cytosol]
   Genes: WP_079550450.1 or WP_079554740.1

65. Fatty-acid-CoA thioesterase (dodecanoate) (FACOAE120), EC 3.1.2.2
   Dodecanoyl-CoA (n-C12:0CoA) + H2O -> CoA + Dodecanoate (n-C12:0) + H+  (cytosol)
   Genes: WP_079555060.1

66. Fatty-acid-CoA ligase (tetradecanoate transport via vectoral Co-A coupling) (FACOAL140t2pp)
   ATP [cytosol] + CoA [cytosol] + H+ [periplasm] + Tetradecanoate (n-C14:0) [periplasm] -> AMP [cytosol] + H+ [cytosol] + Diphosphate [cytosol] + Tetradecanoyl-CoA (n-C14:0CoA) [cytosol]
   Genes: WP_079550450.1 or WP_079554740.1

67. Fatty-acid-CoA thioesterase (tetradecanoate) (FACOAE140), EC 3.1.2.2
   H2O + Tetradecanoyl-CoA (n-C14:0CoA) -> CoA + H+ + Tetradecanoate (n-C14:0)  (cytosol)
   Genes: WP_079553792.1 or WP_079555060.1

68. Fatty-acid-CoA ligase (tetradecenoate transport via vectoral Co-A coupling) (FACOAL141t2pp)
   ATP [cytosol] + CoA [cytosol] + H+ [periplasm] + Tetradecenoate (n-C14:1) [periplasm] -> AMP [cytosol] + H+ [cytosol] + Diphosphate [cytosol] + Tetradecenoyl-CoA (n-C14:1CoA) [cytosol]
   Genes: WP_079550450.1 or WP_079554740.1

69. Fatty-acid-CoA thioesterase (tetradecenoate) (FACOAE141)
   H2O + Tetradecenoyl-CoA (n-C14:1CoA) -> CoA + H+ + Tetradecenoate (n-C14:1)  (cytosol)
   Genes: WP_079555060.1

70. Fatty-acid-CoA ligase (hexadecanoate transport via vectoral Co-A coupling) (FACOAL160t2pp)
   ATP [cytosol] + CoA [cytosol] + H+ [periplasm] + Hexadecanoate (n-C16:0) [periplasm] -> AMP [cytosol] + H+ [cytosol] + Palmitoyl-CoA (n-C16:0CoA) [cytosol] + Diphosphate [cytosol]
   Genes: WP_079550450.1 or WP_079554740.1

71. Fatty-acid-CoA thioesterase (hexadecanoate) (FACOAE160), EC 3.1.2.22
   H2O + Palmitoyl-CoA (n-C16:0CoA) -> CoA + H+ + Hexadecanoate (n-C16:0)  (cytosol)
   Genes: WP_079553792.1 or WP_079555060.1

72. Fatty-acid-CoA ligase (hexadecenoate transport via vectoral Co-A coupling) (FACOAL161t2pp)
   ATP [cytosol] + CoA [cytosol] + H+ [periplasm] + Hexadecenoate (n-C16:1) [periplasm] -> AMP [cytosol] + H+ [cytosol] + Hexadecenoyl-CoA (n-C16:1CoA) [cytosol] + Diphosphate [cytosol]
   Genes: WP_079550450.1 or WP_079554740.1

73. Fatty-acid-CoA thioesterase (hexadecenoate) (FACOAE161)
   H2O + Hexadecenoyl-CoA (n-C16:1CoA) -> CoA + H+ + Hexadecenoate (n-C16:1)  (cytosol)
   Genes: WP_079553792.1 or WP_079555060.1

74. Fatty-acid-CoA ligase (octadecanoate transport via vectoral Co-A coupling) (FACOAL180t2pp)
   ATP [cytosol] + CoA [cytosol] + H+ [periplasm] + Octadecanoate (n-C18:0) [periplasm] -> AMP [cytosol] + H+ [cytosol] + Diphosphate [cytosol] + Stearoyl-CoA (n-C18:0CoA) [cytosol]
   Genes: WP_079550450.1 or WP_079554740.1

75. Fatty-acid-CoA thioesterase (octadecanoate) (FACOAE180), EC 3.1.2.2
   H2O + Stearoyl-CoA (n-C18:0CoA) -> CoA + H+ + Octadecanoate (n-C18:0)  (cytosol)
   Genes: WP_079555060.1

76. Fatty-acid-CoA ligase (octadecenoate transport via vectoral Co-A coupling) (FACOAL181t2pp)
   ATP [cytosol] + CoA [cytosol] + H+ [periplasm] + Octadecenoate (n-C18:1) [periplasm] -> AMP [cytosol] + H+ [cytosol] + Octadecenoyl-CoA (n-C18:1CoA) [cytosol] + Diphosphate [cytosol]
   Genes: WP_079550450.1 or WP_079554740.1

77. Fatty-acid-CoA thioesterase (octadecenoate) (FACOAE181)
   H2O + Octadecenoyl-CoA (n-C18:1CoA) -> CoA + H+ + Octadecenoate (n-C18:1)  (cytosol)
   Genes: WP_079555060.1

78. Fatty-acid-CoA ligase (hexanoate transport via vectoral Co-A coupling) (FACOAL60t2pp)
   ATP [cytosol] + CoA [cytosol] + H+ [periplasm] + Hexanoate (n-C6:0) [periplasm] -> AMP [cytosol] + H+ [cytosol] + Hexanoyl-CoA (n-C6:0CoA) [cytosol] + Diphosphate [cytosol]
   Genes: WP_079550450.1 or WP_079554740.1

79. Fatty-acid-CoA thioesterase (hexanoate) (FACOAE60)
   H2O + Hexanoyl-CoA (n-C6:0CoA) -> CoA + H+ + Hexanoate (n-C6:0)  (cytosol)
   Genes: WP_079555060.1

80. Fatty-acid-CoA ligase (octanoate transport via vectoral Co-A coupling) (FACOAL80t2pp)
   ATP [cytosol] + CoA [cytosol] + H+ [periplasm] + Octanoate (n-C8:0) [periplasm] -> AMP [cytosol] + H+ [cytosol] + Octanoyl-CoA (n-C8:0CoA) [cytosol] + Diphosphate [cytosol]
   Genes: WP_079550450.1 or WP_079554740.1

81. Fatty-acid-CoA thioesterase (octanoate) (FACOAE80)
   H2O + Octanoyl-CoA (n-C8:0CoA) -> CoA + H+ + Octanoate (n-C8:0)  (cytosol)
   Genes: WP_079555060.1

82. Glucosamine-1-phosphate N-acetyltransferase (G1PACT), EC 2.3.1.157
   Acetyl-CoA + D-Glucosamine 1-phosphate -> N-Acetyl-D-glucosamine 1-phosphate + CoA + H+  (cytosol)
   Genes: WP_079553220.1

83. UDP-N-acetylglucosamine diphosphorylase (UAGDP), EC 2.7.7.23
   N-Acetyl-D-glucosamine 1-phosphate + H+ + UTP -> Diphosphate + UDP-N-acetyl-D-glucosamine  (cytosol)
   Genes: WP_079553220.1

84. UDP-N-acetylglucosamine 1-carboxyvinyltransferase (UAGCVT), EC 2.5.1.7
   Phosphoenolpyruvate + UDP-N-acetyl-D-glucosamine -> Phosphate + UDP-N-acetyl-3-O-(1-carboxyvinyl)-D-glucosamine  (cytosol)
   Genes: WP_079551225.1

85. UDP-N-acetylenolpyruvoylglucosamine reductase (UAPGR), EC 1.3.1.98
   H+ + NADPH + UDP-N-acetyl-3-O-(1-carboxyvinyl)-D-glucosamine -> NADP+ + UDP-N-acetylmuramate  (cytosol)
   Genes: WP_079551145.1

86. UDP-N-acetylmuramoyl-L-alanine synthetase (UAMAS), EC 6.3.2.8
   L-Alanine + ATP + UDP-N-acetylmuramate -> ADP + H+ + Phosphate + UDP-N-acetylmuramoyl-L-alanine  (cytosol)
   Genes: WP_079551178.1

87. UDP-N-acetylmuramoyl-L-alanyl-D-glutamate synthetase (UAMAGS), EC 6.3.2.9
   ATP + D-Glutamate + UDP-N-acetylmuramoyl-L-alanine -> ADP + H+ + Phosphate + UDP-N-acetylmuramoyl-L-alanyl-D-glutamate  (cytosol)
   Genes: WP_079551183.1

88. UDP-N-acetylmuramoyl-L-alanyl-D-glutamyl-meso-2,6-diaminopimelate synthetase (UAAGDS), EC 6.3.2.13
   Meso-2,6-Diaminoheptanedioate + ATP + UDP-N-acetylmuramoyl-L-alanyl-D-glutamate -> ADP + H+ + Phosphate + UDP-N-acetylmuramoyl-L-alanyl-D-gamma-glutamyl-meso-2,6-diaminopimelate  (cytosol)
   Genes: WP_079551189.1

89. Alpha-D-glucose cytidylyltransferase (G1PCTYT), EC 2.7.7.33
   CTP + D-Glucose 1-phosphate + H+ <-> Diphosphate + CDP-glucose  (cytosol)

90. CDP glucose 4 6 dehydratase (CDPGLC46DH), EC 4.2.1.45
   CDP-glucose -> H2O + CDP-4-dehydro-6-deoxy-D-glucose  (cytosol)

91. CDP 4 dehydro 6 deoxyglucose reductase (CDP4D6DGLCRx)
   H+ + NADH + CDP-4-dehydro-6-deoxy-D-glucose -> H2O + NAD+ + CDP-4-dehydro-3-6-dideoxy-D-glucose  (cytosol)

92. CDP abequose synthase (CDPABEQS)
   H+ + NADH + CDP-4-dehydro-3-6-dideoxy-D-glucose -> NAD+ + CDP-abequose  (cytosol)

93. Abequosyl transferase (UDCPAT)
   CDP-abequose + Undecaprenyl diphosphate galactose-rhamnose-mannose -> CDP + H+ + Undecaprenyl diphosphate galactose-rhamnose-mannose-abequose  (cytosol)

94. O-antigen Acetyl-Transferase (OACT)
   Acetyl-CoA + Undecaprenyl diphosphate galactose-rhamnose-mannose-abequose -> CoA + Undecaprenyl diphosphate galactose-rhamnose-mannose-abequose-acetyl  (cytosol)

95. Glucose-1-phosphate thymidylyltransferase (G1PTT), EC 2.7.7.24
   DTTP + D-Glucose 1-phosphate + H+ -> DTDPglucose + Diphosphate  (cytosol)
   Genes: WP_079551670.1

96. DTDPglucose 4,6-dehydratase (TDPGDH), EC 4.2.1.46
   DTDPglucose -> DTDP-4-dehydro-6-deoxy-D-glucose + H2O  (cytosol)
   Genes: WP_079551676.1 or WP_079551680.1

97. DTDP-4-dehydrorhamnose 3,5-epimerase (TDPDRE), EC 5.1.3.13
   DTDP-4-dehydro-6-deoxy-D-glucose -> DTDP-4-dehydro-6-deoxy-L-mannose  (cytosol)
   Genes: WP_079551663.1

98. DTDP-4-dehydrorhamnose reductase (TDPDRR), EC 1.1.1.133
   DTDP-4-dehydro-6-deoxy-L-mannose + H+ + NADPH -> DTDP-L-rhamnose + NADP+  (cytosol)
   Genes: WP_079551671.1

99. Rhamnosyl transferase (UDCPRT)
   DTDP-L-rhamnose + Undecaprenyl diphosphate galactose -> DTDP + H+ + Undecaprenyl diphosphate galactose-rhamnose  (cytosol)

100. Mannosyl transferase (UDCPMT)
   GDP-D-mannose + Undecaprenyl diphosphate galactose-rhamnose -> GDP + H+ + Undecaprenyl diphosphate galactose-rhamnose-mannose  (cytosol)

101. UTP-glucose-1-phosphate uridylyltransferase (irreversible) (GALUi), EC 2.7.7.9
   D-Glucose 1-phosphate + H+ + UTP -> Diphosphate + UDPglucose  (cytosol)
   Genes: WP_079550733.1

102. UDPglucose 6-dehydrogenase (UDPGD), EC 1.1.1.22
   H2O + 2 NAD+ + UDPglucose -> 3 H+ + 2 NADH + UDP-D-glucuronate  (cytosol)
   Genes: WP_079553322.1

103. Glutamine-fructose-6-phosphate transaminase (GF6PTA), EC 2.6.1.16
   D-Fructose 6-phosphate + L-Glutamine -> D-Glucosamine 6-phosphate + L-Glutamate  (cytosol)
   Genes: WP_079553218.1

104. Phosphoglucosamine mutase (PGAMT), EC 5.4.2.10
   D-Glucosamine 1-phosphate <-> D-Glucosamine 6-phosphate  (cytosol)
   Genes: WP_079551664.1 or WP_079552553.1

105. Glutamate racemase (GLUR), EC 5.1.1.3
   D-Glutamate <-> L-Glutamate  (cytosol)
   Genes: WP_079554459.1

106. Mannose-1-phosphate guanylyltransferase (GDP) (MAN1PT2), EC 2.7.7.22
   GDP + H+ + D-Mannose 1-phosphate -> GDP-D-mannose + Phosphate  (cytosol)
   Genes: WP_079552078.1

107. Murein D,D-carboxypeptidase (murein5px4p) (periplasm) (MDDCP1ex), EC 3.4.16.4
   H2O + Two disacharide linked murein units, pentapeptide crosslinked tetrapeptide (A2pm->D-ala) (middle of chain) -> D-Alanine + Two disacharide linked murein units, tetrapeptide corsslinked tetrapeptide (A2pm->D-ala) (middle of chain)  (extracellular space)
   Genes: WP_079552717.1

108. Murein D,D-carboxypeptidase (murein5px4px4p) (periplasm) (MDDCP2ex), EC 3.4.16.4
   H2O + Three disacharide linked murein units (pentapeptide crosslinked tetrapeptide (A2pm->D-ala) tetrapeptide corsslinked tetrapeptide (A2pm->D-ala)) (middle of chain) -> D-Alanine + Three disacharide linked murein units (tetrapeptide crosslinked tetrapeptide (A2pm->D-ala) & tetrapeptide corsslinked tetrapeptide (A2pm->D-ala)) (middle of chain)  (extracellular space)
   Genes: WP_079552717.1

109. Murein D,D-carboxypeptidase (murein5p5p) (periplasm) (MDDCP3ex), EC 3.4.16.4
   H2O + Two linked disacharide pentapeptide murein units (uncrosslinked, middle of chain) -> D-Alanine + Two linked disacharide pentapeptide and tetrapeptide murein units (uncrosslinked, middle of chain)  (extracellular space)
   Genes: WP_079552717.1

110. Murein D,D-carboxypeptidase (murein5p4p) (periplasm) (MDDCP4ex), EC 3.4.16.4
   H2O + Two linked disacharide pentapeptide and tetrapeptide murein units (uncrosslinked, middle of chain) -> D-Alanine + Two linked disacharide tetrapeptide murein units (uncrosslinked, middle of chain)  (extracellular space)
   Genes: WP_079552717.1

111. Murein D,D-carboxypeptidase (murein5p3p) (periplasm) (MDDCP5ex), EC 3.4.16.4
   H2O + Two linked disacharide pentapeptide and tripeptide murein units (uncrosslinked, middle of chain) -> D-Alanine + Two linked disacharide tetrapeptide and tripeptide murein units (uncrosslinked, middle of chain)  (extracellular space)
   Genes: WP_079552717.1

112. Myo-inositol 1-phosphatase (MI1PP), EC 3.1.3.25
   H2O + 1D-myo-Inositol 1-phosphate -> Myo-Inositol + Phosphate  (cytosol)
   Genes: WP_079552117.1

113. Phospholipase A (phosphatidylglycerol) (PLIPA1)
   H2O + 0.02 Phosphatidylglycerol (Ecoli) -> H+ + 0.36 Hexadecanoate (n-C16:0) + 0.07 Hexadecenoate (n-C16:1) + 0.5 Octadecenoate (n-C18:1) + 0.02 Tetradecanoate (n-C14:0) + 0.05 Tetradecenoate (n-C14:1) + 0.02 Acyl-glycerophosphoglycerol (E.coli)  (cytosol)
   Genes: WP_079554614.1

114. Lysophospholipase L (acyl-glycerophosphoglycerol) (LPLIPA1)
   H2O + 0.02 Acyl-glycerophosphoglycerol (E.coli) -> Glycerophosphoglycerol + H+ + 0.36 Hexadecanoate (n-C16:0) + 0.07 Hexadecenoate (n-C16:1) + 0.5 Octadecenoate (n-C18:1) + 0.02 Tetradecanoate (n-C14:0) + 0.05 Tetradecenoate (n-C14:1)  (cytosol)

115. Undecaprenyl-diphosphatase (UDCPDP)
   H2O + Undecaprenyl diphosphate -> H+ + Phosphate + Undecaprenyl phosphate  (cytosol)
   Genes: WP_079553223.1

116. Undecaprenol-phosphate galactosephosphotransferase (UDCPGT)
   2 H+ + Undecaprenyl phosphate + UDPgalactose -> UMP + Undecaprenyl diphosphate galactose  (cytosol)

117. Undecaprenyl phosphate 4-amino-4-deoxy L-arabinose synthase (UPLA4NT)
   Undecaprenyl phosphate + Uridine 5''-diphospho-{beta}-4-deoxy-4-amino-L-arabinose -> Undecaprenyl phosphate-4-amino-4-deoxy-L-arabinose + UDP  (cytosol)

Genes: WP_079552257.1, WP_079554975.1, WP_079551127.1, WP_079553536.1, WP_079551124.1, WP_079552817.1, WP_079554243.1, WP_079554940.1, WP_079551176.1, WP_079555060.1, WP_079553792.1, WP_079550450.1, WP_079554740.1, WP_079553220.1, WP_079551670.1, WP_079550733.1, WP_079553218.1, WP_079554459.1, WP_079552078.1, WP_079552717.1, WP_079552117.1, WP_079551185.1, WP_079551664.1, WP_079552553.1, WP_079554614.1, WP_079551663.1, WP_079551671.1, WP_079551676.1, WP_079551680.1, WP_079551189.1, WP_079551225.1, WP_079551180.1, WP_079551183.1, WP_079551178.1, WP_079551145.1, WP_079553223.1, WP_079553322.1, WP_079551187.1